L-threonine biosynthesis in Chryseobacterium pennae

Class: Amino-acid biosynthesis. Proteins placed by automatic annotation (unreviewed entries).

Sub-pathway: L-threonine from L-aspartate
Step 1 of 5: aspartate kinase (EC 2.7.2.4). Genes: DRF65_23425 (A0A3D9C1V5)
  L-aspartate + ATP = 4-phospho-L-aspartate + ADP [RHEA:23776]
Step 1 of 5: aspartate kinase (EC 2.7.2.4); homoserine dehydrogenase (EC 1.1.1.3). Genes: DRF65_26145 (A0A3D9C0J4)
  L-aspartate + ATP = 4-phospho-L-aspartate + ADP [RHEA:23776]
  L-homoserine + NAD(+) = L-aspartate 4-semialdehyde + NADH + H(+) [RHEA:15757]
  L-homoserine + NADP(+) = L-aspartate 4-semialdehyde + NADPH + H(+) [RHEA:15761]
Step 2 of 5: aspartate-semialdehyde dehydrogenase (EC 1.2.1.11). Genes: asd (DRF65_01040, A0A3D9CEC7)
  L-aspartate 4-semialdehyde + phosphate + NADP(+) = 4-phospho-L-aspartate + NADPH + H(+) [RHEA:24284]
Step 3 of 5: homoserine dehydrogenase (EC 1.1.1.3). Genes: DRF65_22240 (A0A3D9C3C0)
  L-homoserine + NAD(+) = L-aspartate 4-semialdehyde + NADH + H(+) [RHEA:15757]
  L-homoserine + NADP(+) = L-aspartate 4-semialdehyde + NADPH + H(+) [RHEA:15761]
Step 4 of 5: homoserine kinase (EC 2.7.1.39). Genes: thrB (DRF65_26140, A0A3D9C0V3)
  L-homoserine + ATP = O-phospho-L-homoserine + ADP + H(+) [RHEA:13985]
